Apelin signaling pathway - Molothrus ater (brown-headed cowbird)
KEGG pathway mate04371
Organism: Molothrus ater (brown-headed cowbird) (Eukaryotes > Animals > Birds > Passeriformes)
Derived from the reference map by orthology, which does not show that the pathway is active here.
Only part of this genome's gene assignments is listed here.
Class: Environmental Information Processing > Signal transduction

Apelin is an endogenous peptide capable of binding the apelin receptor (APJ), which was originally described as an orphan G-protein-coupled receptor. Apelin and APJ are widely expressed in various tissues and organ systems. They are implicated in different key physiological processes such as angiogenesis, cardiovascular functions, cell proliferation and energy metabolism regulation. On the other hand, this ligand receptor couple is also involved in several pathologies including diabetes, obesity, cardiovascular disease and cancer.

Interactions and regulation (reference wiring, genes placed by orthology)
JAG1 induces expression of CCND1.
APLN/APELA activates APLNR.
APLN/APELA represses expression of TGFBR1.
APLNR binds GNAI2 group (GNAI2, GNAI3, GNAI1, GNB1, GNB5, GNG4, GNG5, GNG7, GNG10, GNG12, 118684295 [GNG11]), GNB1 group (GNB1, GNB5, GNG4, GNG5, GNG7, GNG10, GNG12, 118699004 [GNAQ], 118684295 [GNG11]) and GNA13 group (GNA13, GNB1, GNB5, GNG4, GNG5, GNG7, GNG10, GNG12, 118684295 [GNG11]).
APLNR indirectly induces expression of PIK3C3/PIK3R4.
GNAI2 group activates PIK3CG/PIK3R5/PIK3R6 and PRKCE.
GNAI2 group inhibits ADCY1 group (ADCY1, ADCY2, ADCY5, ADCY6, ADCY7, ADCY8, ADCY9).
PRKCE activates KRAS group (KRAS, NRAS, RRAS2, MRAS), SLC9A1 and MYLK/MYLK3/MYLK4.
MYLK/MYLK3/MYLK4 activates MYL2/MYL3/118696762 [MYL4] by phosphorylation.
KRAS group activates RAF1.
RAF1 activates MAP2K1/MAP2K2 by phosphorylation.
MAP2K1/MAP2K2 activates MAPK1 by phosphorylation.
MAPK1 activates RPS6KB2/RPS6KB1 by phosphorylation.
MAPK1 activates SLC9A1.
ADCY1 group activates 3',5'-Cyclic AMP.
3',5'-Cyclic AMP activates PRKACB.
PIK3CG/PIK3R5/PIK3R6 acts indirectly on AKT3/AKT1 (phosphorylation).
AKT3/AKT1 activates NOS1/NOS2 and MAPK1 by phosphorylation.
AKT3/AKT1 indirectly activates MTOR.
NOS1/NOS2 activates Nitric oxide.
MTOR activates RPS6KB2/RPS6KB1 by phosphorylation.
MAPK1 activates RPS6KB2/RPS6KB1.
MAPK1 induces expression of JAG1.
GNB1 group activates PRKAA2 group (PRKAA2, PRKAA1, PRKAB2, PRKAB1, PRKAG3, PRKAG2, PRKAG1), KRAS group and PLCB1/PLCB4/PLCB2.
PLCB1/PLCB4/PLCB2 activates D-myo-Inositol 1,4,5-trisphosphate and Diacylglycerol.
Diacylglycerol activates PRKCE.
D-myo-Inositol 1,4,5-trisphosphate activates ITPR1/ITPR2 and RYR1/RYR2/RYR3.
RYR1/RYR2/RYR3 activates Calcium cation.
Calcium cation activates CALM2 group (CALM2, CALM1, CALML4, 118698298 [CALM]).
CALM2 group activates MYLK/MYLK3/MYLK4 and NOS1/NOS2.
PRKAA2 group indirectly induces expression of PPARGC1A and KLF2.
PRKAA2 group indirectly represses expression of SPHK1.
PPARGC1A induces expression of NRF1 and TFAM.
KLF2 induces expression of NOS1/NOS2.
SPHK1 activates Sphingosine 1-phosphate.
PIK3C3/PIK3R4 binds BECN1.
BECN1 activates MAP1LC3B/MAP1LC3A.
GNA13 group indirectly activates CAMK4/118696917 [CAMK4].
CAMK4/118696917 [CAMK4] inhibits HDAC4/HDAC5 by phosphorylation.
HDAC4/HDAC5 represses expression of MEF2A/MEF2C.
MEF2A/MEF2C induces expression of KLF2.
TGFBR1 activates SMAD2/SMAD3.
SMAD2/SMAD3 induces expression of SPHK1 and 118695623 [CTGF].
SMAD2/SMAD3 represses expression of 118691206 [CDH1].
PLAT inhibits Fibrin.

Genes
MYLK (118688636): myosin-light-chain kinase [K00907; EC 2.7.11.18]
MYLK3 (118691121): myosin-light-chain kinase [K00907; EC 2.7.11.18]
MYLK4 (118694808): myosin-light-chain kinase [K00907; EC 2.7.11.18]
PIK3C3 (118699213): phosphatidylinositol 3-kinase [K00914; EC 2.7.1.137]
PLAT (118695192): tissue plasminogen activator [K01343; EC 3.4.21.68]
CALM2 (118684772): calmodulin [K02183]
CALM1 (118687065): calmodulin [K02183]
CALML4 (118690676): calmodulin [K02183]
118698298: calmodulin [K02183]
AGTR1 (118690201): angiotensin II receptor type 1 [K04166]
APLNR (118687592): apelin receptor [K04174]
PRKACB (118689335): protein kinase A [K04345; EC 2.7.11.11]
GNG12 (118689833): guanine nucleotide-binding protein G(I)/G(S)/G(O) subunit gamma-12 [K04347]
RAF1 (118700318): RAF proto-oncogene serine/threonine-protein kinase [K04366; EC 2.7.11.1]
MAP2K1 (118690577): mitogen-activated protein kinase kinase 1 [K04368; EC 2.7.12.2]
MAP2K2 (118697011): mitogen-activated protein kinase kinase 2 [K04369; EC 2.7.12.2]
MAPK1 (118692997): mitogen-activated protein kinase 1/3 [K04371; EC 2.7.11.24]
MEF2C (118699503): MADS-box transcription enhancer factor 2C [K04454]
AKT3 (118685737): RAC serine/threonine-protein kinase [K04456; EC 2.7.11.1]
AKT1 (118687099): RAC serine/threonine-protein kinase [K04456; EC 2.7.11.1]
SMAD2 (118699246): mothers against decapentaplegic homolog 2 [K04500]
CCND1 (118687469): G1/S-specific cyclin-D1 [K04503]
GNB1 (118694839): guanine nucleotide-binding protein G(I)/G(S)/G(T) subunit beta-1 [K04536]
GNB5 (118690677): guanine nucleotide-binding protein subunit beta-5 [K04539]
GNG4 (118685634): guanine nucleotide-binding protein G(I)/G(S)/G(O) subunit gamma-4 [K04541]
GNG5 (118689598): guanine nucleotide-binding protein G(I)/G(S)/G(O) subunit gamma-5 [K04542]
GNG7 (118697134): guanine nucleotide-binding protein G(I)/G(S)/G(O) subunit gamma-7 [K04543]
GNG10 (118699123): guanine nucleotide-binding protein G(I)/G(S)/G(O) subunit gamma-10 [K04545]
118684295: guanine nucleotide-binding protein G(I)/G(S)/G(O) subunit gamma-11 [K04546]
GNAI2 (118691592): guanine nucleotide-binding protein G(i) subunit alpha [K04630]
GNAI3 (118696248): guanine nucleotide-binding protein G(i) subunit alpha [K04630]
GNAI1 (118697826): guanine nucleotide-binding protein G(i) subunit alpha [K04630]
118699004: guanine nucleotide-binding protein G(q) subunit alpha-like [K04634]
GNA13 (118693832): guanine nucleotide-binding protein subunit alpha-13 [K04639]
TGFBR1 (118696466): TGF-beta receptor type-1 [K04674; EC 2.7.11.30]
RPS6KB2 (118687622): ribosomal protein S6 kinase beta [K04688; EC 2.7.11.1]
RPS6KB1 (118694011): ribosomal protein S6 kinase beta [K04688; EC 2.7.11.1]
SPHK1 (118693643): sphingosine kinase [K04718; EC 2.7.1.91]
ITPR1 (118691669): inositol 1,4,5-triphosphate receptor type 1 [K04958]
ITPR2 (118700496): inositol 1,4,5-triphosphate receptor type 2 [K04959]
RYR1 (118700879): ryanodine receptor 1 [K04961]
RYR2 (118685560): ryanodine receptor 2 [K04962]
RYR3 (118687744): ryanodine receptor 3 [K04963]
APLN (118698804): apelin [K05225]
118691206: cadherin 1, type 1, E-cadherin [K05689]
SLC9A1 (118695437): solute carrier family 9 (sodium/hydrogen exchanger), member 1 [K05742]
SLC8A1 (118685616): solute carrier family 8 (sodium/calcium exchanger) [K05849]
SLC8A3 (118687108): solute carrier family 8 (sodium/calcium exchanger) [K05849]
SLC8A2 (118701147): solute carrier family 8 (sodium/calcium exchanger) [K05849]
PLCB1 (118684839): phosphatidylinositol phospholipase C, beta [K05858; EC 3.1.4.11]
PLCB4 (118684866): phosphatidylinositol phospholipase C, beta [K05858; EC 3.1.4.11]
PLCB2 (118687777): phosphatidylinositol phospholipase C, beta [K05858; EC 3.1.4.11]
118696917: calcium/calmodulin-dependent protein kinase IV [K05869; EC 2.7.11.17]
CAMK4 (118699591): calcium/calmodulin-dependent protein kinase IV [K05869; EC 2.7.11.17]
JAG1 (118700230): jagged-1 [K06052]
SPP1 (118686259): secreted phosphoprotein 1 [K06250]
118695623: connective tissue growth factor (insulin-like growth factor-binding protein 8) [K06827]
PRKAA2 (118689408): 5'-AMP-activated protein kinase, catalytic alpha subunit [K07198; EC 2.7.11.31]
PRKAA1 (118699411): 5'-AMP-activated protein kinase, catalytic alpha subunit [K07198; EC 2.7.11.31]
PRKAB2 (118689703): 5'-AMP-activated protein kinase, regulatory beta subunit [K07199]
PRKAB1 (118693193): 5'-AMP-activated protein kinase, regulatory beta subunit [K07199]
PRKAG3 (118688966): 5'-AMP-activated protein kinase, regulatory gamma subunit [K07200]
PRKAG2 (118696804): 5'-AMP-activated protein kinase, regulatory gamma subunit [K07200]
PRKAG1 (118697399): 5'-AMP-activated protein kinase, regulatory gamma subunit [K07200]
PPARGC1A (118686052): alpha peroxisome proliferator-activated receptor gamma coactivator 1-alpha [K07202]
MTOR (118694871): serine/threonine-protein kinase mTOR [K07203; EC 2.7.11.1]
KRAS (118700493): GTPase KRas [K07827]
NRAS (118696345): GTPase NRas [K07828]
RRAS2 (118687737): Ras-related protein R-Ras2 [K07830]
MRAS (118688770): Ras-related protein M-Ras [K07831]
ADCY1 (118698484): adenylate cyclase 1 [K08041; EC 4.6.1.1]
ADCY2 (118697414): adenylate cyclase 2 [K08042; EC 4.6.1.1]
ADCY5 (118688771): adenylate cyclase 5 [K08045; EC 4.6.1.1]
ADCY6 (118697351): adenylate cyclase 6 [K08046; EC 4.6.1.1]
ADCY7 (118691198): adenylate cyclase 7 [K08047; EC 4.6.1.1]
ADCY8 (118701085): adenylate cyclase 8 [K08048; EC 4.6.1.1]
ADCY9 (118692347): adenylate cyclase 9 [K08049; EC 4.6.1.1]
PIK3R4 (118701627): phosphoinositide-3-kinase, regulatory subunit 4 [K08333; EC 2.7.11.1]
BECN1 (118696742): beclin [K08334]
MEF2A (118690950): MADS-box transcription enhancer factor 2A [K09260]
MYL2 (118693029): myosin regulatory light chain 2 [K10351]
MAP1LC3B (118691070): microtubule-associated protein 1 light chain [K10435]
MAP1LC3A (118694504): microtubule-associated protein 1 light chain [K10435]
HDAC4 (118688749): histone deacetylase 4/5 [K11406; EC 3.5.1.98]
HDAC5 (118696704): histone deacetylase 4/5 [K11406; EC 3.5.1.98]
TFAM (118688504): transcription factor A, mitochondrial [K11830]
NRF1 (118697906): nuclear respiratory factor 1 [K11831]
MYL3 (118701713): myosin light chain 3 [K12749]
118696762: myosin light chain 4 [K12750]
NOS1 (118692911): nitric-oxide synthase, brain [K13240; EC 1.14.13.39]
NOS2 (118694334): nitric-oxide synthase, inducible [K13241; EC 1.14.13.39]
KLF2 (118697012): krueppel-like factor 2 [K17845]
PRKCE (118684676): novel protein kinase C epsilon type [K18050; EC 2.7.11.13]
PIK3CG (118698147): phosphatidylinositol-4,5-bisphosphate 3-kinase catalytic subunit gamma [K21289; EC 2.7.1.153]
PIK3R5 (118693795): phosphoinositide-3-kinase regulatory subunit 5/6 [K21290]
PIK3R6 (118693796): phosphoinositide-3-kinase regulatory subunit 5/6 [K21290]
SMAD3 (118690802): mothers against decapentaplegic homolog 3 [K23605]
APELA (118686772): apelin receptor early endogenous ligand [K25355]
